RNA biosynthesis > organelle machinery > RNA polymerase activities > plastid-encoded RNA polymerase (PEP) complex > essential co-factor components > component PAP11/MURE
Carpinus fangiana, MapMan bin assignment (PLAZA 5.0)

Identifier: 15.6.1.2.2.11
Parent bin: RNA biosynthesis > organelle machinery > RNA polymerase activities > plastid-encoded RNA polymerase (PEP) complex > essential co-factor components

Genes assigned to this bin (1):
- Cfa012222
